Protein modification > phosphorylation > atypical protein kinase (ABC1)
Punica granatum, MapMan bin assignment (PLAZA 5.0)

Identifier: 18.4.22
Parent bin: Protein modification > phosphorylation

Genes assigned to this bin (17):
PGR042G3471, PGR083G1935, PGR042G0128, PGR004G2785, PGR083G1777, PGR044G0156, PGR044G1628, PGR042G1712, PGR044G0947, PGR042G2237, PGR142G4180, PGR083G2559, PGR044G2145, PGR044G1178, PGR142G4431, PGR031G0056, PGR083G1030
